# Manes.05G106900 targets

Organism: Manihot esculenta
Source: PlantRegMap
Method: promoter scan with the factor's binding motif, no further support

Genes with the motif in their promoter (343):
Manes.01G005200, Manes.01G027800, Manes.01G032400, Manes.01G039300, Manes.01G043600, Manes.01G051100, Manes.01G068400, Manes.01G073400, Manes.01G083700, Manes.01G092300, Manes.01G103400, Manes.01G112400, Manes.01G113400, Manes.01G114400, Manes.01G115900, Manes.01G129900, Manes.01G130700, Manes.01G133600, Manes.01G141300, Manes.01G153900, Manes.01G163000, Manes.01G164600, Manes.01G171900, Manes.01G215800, Manes.01G228800,
Manes.01G233500, Manes.01G246200, Manes.01G246700, Manes.01G252400, Manes.01G268000, Manes.02G011100, Manes.02G017000, Manes.02G022900, Manes.02G032200, Manes.02G037200, Manes.02G054500, Manes.02G056300, Manes.02G059400, Manes.02G071400, Manes.02G074900, Manes.02G077800, Manes.02G083400, Manes.02G083700, Manes.02G087400, Manes.02G090100, Manes.02G090200, Manes.02G090300, Manes.02G094000, Manes.02G094100, Manes.02G095000,
Manes.02G112300, Manes.02G113400, Manes.02G141200, Manes.02G154400, Manes.02G183100, Manes.02G183800, Manes.02G192700, Manes.02G203300, Manes.02G204800, Manes.02G207400, Manes.02G210600, Manes.02G220400, Manes.02G224400, Manes.03G000800, Manes.03G002800, Manes.03G013600, Manes.03G022000, Manes.03G023500, Manes.03G028400, Manes.03G029200, Manes.03G034000, Manes.03G034600, Manes.03G047900, Manes.03G057900, Manes.03G082800,
Manes.03G092000, Manes.03G126200, Manes.03G126300, Manes.03G134100, Manes.03G134200, Manes.03G142600, Manes.03G147000, Manes.03G150200, Manes.03G157200, Manes.03G167800, Manes.03G171200, Manes.03G189200, Manes.03G204200, Manes.04G024100, Manes.04G046900, Manes.04G049200, Manes.04G049600, Manes.04G066300, Manes.04G076300, Manes.04G101500, Manes.04G104500, Manes.04G115600, Manes.04G120600, Manes.04G147300, Manes.04G150500,
Manes.04G165900, Manes.05G008400, Manes.05G011100, Manes.05G011200, Manes.05G025000, Manes.05G027700, Manes.05G028400, Manes.05G031400, Manes.05G032500, Manes.05G032700, Manes.05G038800, Manes.05G043100, Manes.05G082300, Manes.05G093100, Manes.05G107400, Manes.05G119900, Manes.05G120700, Manes.05G152100, Manes.05G152200, Manes.05G164600, Manes.05G168400, Manes.05G175100, Manes.05G178800, Manes.05G180400, Manes.05G185700,
Manes.05G196300, Manes.05G203000, Manes.06G010700, Manes.06G012300, Manes.06G021000, Manes.06G023700, Manes.06G037100, Manes.06G041800, Manes.06G056500, Manes.06G076500, Manes.06G108800, Manes.06G116200, Manes.06G128400, Manes.06G133900, Manes.06G135100, Manes.06G137400, Manes.06G142900, Manes.06G146100, Manes.06G156100, Manes.06G162800, Manes.06G162900, Manes.06G169400, Manes.07G002000, Manes.07G012800, Manes.07G034300,
Manes.07G039900, Manes.07G046200, Manes.07G052500, Manes.07G088800, Manes.07G095300, Manes.07G116900, Manes.07G138700, Manes.08G017100, Manes.08G023700, Manes.08G052400, Manes.08G054000, Manes.08G060800, Manes.08G061300, Manes.08G072800, Manes.08G075600, Manes.08G084300, Manes.08G085000, Manes.08G089100, Manes.08G101900, Manes.08G114000, Manes.08G127200, Manes.08G136600, Manes.08G141800, Manes.08G148900, Manes.08G160900,
Manes.08G169700, Manes.09G009500, Manes.09G025400, Manes.09G027900, Manes.09G040500, Manes.09G044500, Manes.09G057500, Manes.09G107700, Manes.09G143200, Manes.09G152000, Manes.09G157400, Manes.09G158100, Manes.09G158500, Manes.09G182200, Manes.09G182700, Manes.10G003000, Manes.10G005900, Manes.10G021500, Manes.10G023800, Manes.10G053100, Manes.10G053800, Manes.10G054700, Manes.10G065000, Manes.10G082700, Manes.10G086400,
Manes.10G098400, Manes.10G101700, Manes.10G103100, Manes.10G112700, Manes.10G119600, Manes.10G123300, Manes.10G127500, Manes.10G127900, Manes.10G134200, Manes.10G134400, Manes.10G140100, Manes.11G000600, Manes.11G004300, Manes.11G021800, Manes.11G036100, Manes.11G043700, Manes.11G048900, Manes.11G061000, Manes.11G080400, Manes.11G083300, Manes.11G095800, Manes.11G105300, Manes.11G113300, Manes.11G116000, Manes.11G118000,
Manes.11G129200, Manes.11G135700, Manes.11G139700, Manes.11G146700, Manes.11G146800, Manes.11G156700, Manes.12G003300, Manes.12G008100, Manes.12G024600, Manes.12G027500, Manes.12G049300, Manes.12G074000, Manes.12G083900, Manes.12G088300, Manes.12G112200, Manes.12G120700, Manes.12G136000, Manes.12G143600, Manes.13G024700, Manes.13G026600, Manes.13G031100, Manes.13G036100, Manes.13G050400, Manes.13G064500, Manes.13G087800,
Manes.13G103100, Manes.13G103200, Manes.13G107500, Manes.13G124300, Manes.13G131900, Manes.13G132500, Manes.13G146400, Manes.14G022900, Manes.14G023000, Manes.14G027000, Manes.14G042900, Manes.14G043000, Manes.14G043100, Manes.14G068800, Manes.14G072300, Manes.14G077500, Manes.14G088800, Manes.14G093600, Manes.14G097400, Manes.14G097500, Manes.14G105700, Manes.14G115500, Manes.14G148500, Manes.14G164900, Manes.14G166300,
Manes.14G166400, Manes.14G167200, Manes.14G172900, Manes.15G012600, Manes.15G016600, Manes.15G016900, Manes.15G018500, Manes.15G023300, Manes.15G031200, Manes.15G044400, Manes.15G049100, Manes.15G054500, Manes.15G060200, Manes.15G067200, Manes.15G079200, Manes.15G092500, Manes.15G093600, Manes.15G119000, Manes.15G120800, Manes.15G121100, Manes.15G125900, Manes.15G133600, Manes.15G139100, Manes.15G139500, Manes.15G143400,
Manes.15G150600, Manes.15G151200, Manes.15G176900, Manes.16G009400, Manes.16G020000, Manes.16G052600, Manes.16G059200, Manes.16G101000, Manes.16G102300, Manes.16G119000, Manes.16G125100, Manes.16G133100, Manes.17G021800, Manes.17G032100, Manes.17G033500, Manes.17G043900, Manes.17G056900, Manes.17G071500, Manes.17G077000, Manes.17G083500, Manes.17G086300, Manes.17G090000, Manes.18G007300, Manes.18G033700, Manes.18G038800,
Manes.18G042300, Manes.18G048600, Manes.18G052200, Manes.18G070500, Manes.18G074100, Manes.18G103800, Manes.18G122000, Manes.18G136500, Manes.18G140700, Manes.S013800, Manes.S022700, Manes.S024200, Manes.S042800, Manes.S042900, Manes.S048200, Manes.S058300, Manes.S087700, Manes.S105200
